Pathway: O-Antigen repeat unit biosynthesis - Nocardioidaceae bacterium TYQ2
KEGG pathway nbt00542
Organism: Nocardioidaceae bacterium TYQ2 (Prokaryotes > Bacteria > Actinomycetota > unclassified Nocardioidaceae)
The steps and any description are KEGG's general ones. This genome's genes are matched to them by orthology.
Class: Metabolism > Glycan biosynthesis and metabolism

Genes
KLP28_14680: undecaprenyl/decaprenyl-phosphate alpha-N-acetylglucosaminyl 1-phosphate transferase [K02851; EC 2.7.8.33, 2.7.8.35]
